L-methionine biosynthesis via de novo pathway in Adonisia turfae CCMR0081

Class: Amino-acid biosynthesis. Proteins placed by automatic annotation (unreviewed entries).

Sub-pathway: L-homoserine from L-aspartate
Step 1 of 3: aspartate kinase (EC 2.7.2.4). Genes: DXZ20_12325 (A0A6M0RJL1)
  L-aspartate + ATP = 4-phospho-L-aspartate + ADP [RHEA:23776]
Step 2 of 3: aspartate-semialdehyde dehydrogenase (EC 1.2.1.11). Genes: asd (DXZ20_04135, A0A6M0RGN1)
  L-aspartate 4-semialdehyde + phosphate + NADP(+) = 4-phospho-L-aspartate + NADPH + H(+) [RHEA:24284]
Step 3 of 3: homoserine dehydrogenase (EC 1.1.1.3). Genes: DXZ20_00840 (A0A6M0REE0)
  L-homoserine + NADP(+) = L-aspartate 4-semialdehyde + NADPH + H(+) [RHEA:15761]

Sub-pathway: L-methionine from L-homocysteine (MetH route)
Step 1 of 1: methionine synthase (EC 2.1.1.13). Genes: metH (DXZ20_29035, A0A6M0RTW7)
  (6S)-5-methyl-5,6,7,8-tetrahydrofolate + L-homocysteine = (6S)-5,6,7,8-tetrahydrofolate + L-methionine [RHEA:11172]

Sub-pathway: O-acetyl-L-homoserine from L-homoserine
Step 1 of 1: homoserine O-acetyltransferase (EC 2.3.1.31). Genes: metXA (DXZ20_26065, A0A6M0RS87)
  L-homoserine + acetyl-CoA = O-acetyl-L-homoserine + CoA [RHEA:13701]
